Oxidative phosphorylation in Parazoarcus communis SWub3 = DSM 12120

Class: Energy metabolism. Proteins placed by automatic annotation (unreviewed entries).

Member: cytochrome-c oxidase (EC 7.1.1.9). Genes: ctaD (DNK49_15795, A0A323UTE4), ccoN (DNK49_08385, A0A323UXM0)
  4 Fe(II)-[cytochrome c] + O2 + 8 H(+)(in) = 4 Fe(III)-[cytochrome c] + 2 H2O + 4 H(+)(out) [RHEA:11436]
Other members. Genes: ccoP (DNK49_08400, A0A323UXL9)
